Organism: Vagococcus zengguangii. Proteins placed by automatic annotation (unreviewed entries).

Member: N-acetylmuramic acid 6-phosphate etherase (EC 4.2.1.126). Genes: murQ (FA707_02065, A0A4D7CSV5)
  N-acetyl-D-muramate 6-phosphate + H2O = N-acetyl-D-glucosamine 6-phosphate + (R)-lactate [RHEA:26410]

Pathway: N-acetylmuramate degradation (amino-sugar metabolism) in Vagococcus zengguangii.
